Pathway: Pyrimidine metabolism - Tenacibaculum mesophilum
KEGG pathway tmp00240
Organism: Tenacibaculum mesophilum (Prokaryotes > Bacteria > Bacteroidota > Tenacibaculum)
Derived from the reference map by orthology, which does not show that the pathway is active here.
Class: Metabolism > Nucleotide metabolism

Pyrimidine ribonucleotide biosynthesis, UMP => UDP/UTP,CDP/CTP (module M00052, complete in this genome)
1) UMP <=> UDP. ATP + UMP <=> ADP + UDP (R00158, EC 2.7.4.22). Catalysed by uridylate kinase: F9Y86_09640.
2) UDP <=> UTP. ATP + UDP <=> ADP + UTP (R00156, EC 2.7.4.6). Catalysed by nucleoside-diphosphate kinase: F9Y86_03030.
3) UTP => CTP. ATP + UTP + Ammonia <=> ADP + Orthophosphate + CTP (R00571, EC 6.3.4.2). Catalysed by CTP synthase: F9Y86_14245. Alternatively: ATP + UTP + L-Glutamine + H2O <=> ADP + Orthophosphate + CTP + L-Glutamate (R00573, EC 6.3.4.2). Catalysed by CTP synthase: F9Y86_14245.
4) CTP <=> CDP. ATP + CDP <=> ADP + CTP (R00570, EC 2.7.4.6). Catalysed by nucleoside-diphosphate kinase: F9Y86_03030.

Deoxyribonucleotide biosynthesis, ADP/GDP/CDP/UDP => dATP/dGTP/dCTP/dUTP (module M00053, complete in this genome)
1) ADP => dADP. dADP + Thioredoxin disulfide + H2O <=> Thioredoxin + ADP (R02017, EC 1.17.4.1). Catalysed by ribonucleoside-diphosphate reductase alpha chain: F9Y86_07505; ribonucleoside-diphosphate reductase beta chain: F9Y86_07500.
2) dADP => dATP. ATP + dADP <=> ADP + dATP (R01137, EC 2.7.4.6). Catalysed by nucleoside-diphosphate kinase: F9Y86_03030.
3) New starting compound: GDP => dGDP. dGDP + Thioredoxin disulfide + H2O <=> GDP + Thioredoxin (R02019, EC 1.17.4.1). Catalysed by ribonucleoside-diphosphate reductase alpha chain: F9Y86_07505; ribonucleoside-diphosphate reductase beta chain: F9Y86_07500.
4) dGDP => dGTP. ATP + dGDP <=> ADP + dGTP (R01857, EC 2.7.4.6). Catalysed by nucleoside-diphosphate kinase: F9Y86_03030.
5) New starting compound: CDP => dCDP. dCDP + Thioredoxin disulfide + H2O <=> Thioredoxin + CDP (R02024, EC 1.17.4.1). Catalysed by ribonucleoside-diphosphate reductase alpha chain: F9Y86_07505; ribonucleoside-diphosphate reductase beta chain: F9Y86_07500.
6) dCDP <=> dCTP. ATP + dCDP <=> ADP + dCTP (R02326, EC 2.7.4.6). Catalysed by nucleoside-diphosphate kinase: F9Y86_03030.
7) New starting compound: UDP => dUDP. dUDP + Thioredoxin disulfide + H2O <=> Thioredoxin + UDP (R02018, EC 1.17.4.1). Catalysed by ribonucleoside-diphosphate reductase alpha chain: F9Y86_07505; ribonucleoside-diphosphate reductase beta chain: F9Y86_07500.
8) dUDP <=> dUTP. ATP + dUDP <=> ADP + dUTP (R02331, EC 2.7.4.6). Catalysed by nucleoside-diphosphate kinase: F9Y86_03030.

De novo pyrimidine biosynthesis, glutamine (+ PRPP) => UMP (module M00051, partly present)
1) L-Glutamine => Carbamoyl phosphate. 2 ATP + L-Glutamine + HCO3- + H2O <=> 2 ADP + Orthophosphate + L-Glutamate + Carbamoyl phosphate (R00575, EC 6.3.5.5). Catalysed by carbamoyl-phosphate synthase large subunit: carB (F9Y86_14255); carbamoyl-phosphate synthase small subunit: carA (F9Y86_12160).
2) Carbamoyl phosphate => N-Carbamoyl-L-aspartate. Carbamoyl phosphate + L-Aspartate <=> Orthophosphate + N-Carbamoyl-L-aspartate (R01397, EC 2.1.3.2). Catalysed by aspartate carbamoyltransferase catalytic subunit: F9Y86_01960.
3) N-Carbamoyl-L-aspartate <=> (S)-Dihydroorotate. (S)-Dihydroorotate + H2O <=> N-Carbamoyl-L-aspartate (R01993, EC 3.5.2.3). Catalysed by dihydroorotase: F9Y86_08665, F9Y86_13255.
4) (S)-Dihydroorotate <=> Orotate. (S)-Dihydroorotate + Quinone <=> Orotate + Hydroquinone (R01868, EC 1.3.5.2). Catalysed by dihydroorotate dehydrogenase: F9Y86_01180.
5) Orotate + 5-Phospho-alpha-D-ribose 1-diphosphate <=> Orotidine 5'-phosphate. Orotidine 5'-phosphate + Diphosphate <=> Orotate + 5-Phospho-alpha-D-ribose 1-diphosphate (R01870, EC 2.4.2.10). Catalysed by orotate phosphoribosyltransferase: F9Y86_12600.
6) Orotidine 5'-phosphate => UMP. Orotidine 5'-phosphate <=> UMP + CO2 (R00965, EC 4.1.1.23). Catalysed by orotidine-5'-phosphate decarboxylase: pyrF (F9Y86_11385).

Pyrimidine deoxyribonucleotide biosynthesis, UDP => dTTP (module M00938, partly present)
1) UDP => dUDP. Reaction R02018 (F9Y86_07505, F9Y86_07500), as in step 7 of module M00053.
2) dUDP <=> dUTP. Reaction R02331 (F9Y86_03030), as in step 8 of module M00053.
3) dUTP => dUMP. dUTP + H2O <=> dUMP + Diphosphate (R02100, EC 3.6.1.23). Catalysed by dUTP diphosphatase: F9Y86_07625.
4) dUMP => dTMP. dUMP + 5,10-Methylenetetrahydrofolate <=> Dihydrofolate + dTMP (R02101, EC 2.1.1.45). Catalysed by thymidylate synthase: F9Y86_05980.
5) dTMP => dTDP. Reaction R02094. No gene is listed for this step.
6) dTDP <=> dTTP. ATP + dTDP <=> ADP + dTTP (R02093, EC 2.7.4.6). Catalysed by nucleoside-diphosphate kinase: F9Y86_03030.

Further reactions
  Uracil => UMP. UMP + Diphosphate <=> Uracil + 5-Phospho-alpha-D-ribose 1-diphosphate (R00966, EC 2.4.2.9). Catalysed by uracil phosphoribosyltransferase: F9Y86_08215; pyrimidine operon attenuation protein / uracil phosphoribosyltransferase: pyrR (F9Y86_01955), F9Y86_00365.
  UMP => Uridine. UMP + H2O <=> Uridine + Orthophosphate (R00963, EC 3.1.3.5). Catalysed by 5'/3'-nucleotidase: surE (F9Y86_04940).
  Uridine => UMP. ATP + Uridine <=> ADP + UMP (R00964, EC 2.7.1.48). Catalysed by uridine kinase: F9Y86_04545.
  Uridine => UMP. UTP + Uridine <=> UDP + UMP (R00967). Catalysed by uridine kinase: F9Y86_04545.
  Uridine => UMP. GTP + Uridine <=> GDP + UMP (R00968, EC 2.7.1.48). Catalysed by uridine kinase: F9Y86_04545.
  Uridine => UMP. ITP + Uridine <=> IDP + UMP (R00970). Catalysed by uridine kinase: F9Y86_04545.
  Uridine <=> Uracil. Uridine + Orthophosphate <=> Uracil + alpha-D-Ribose 1-phosphate (R01876, EC 2.4.2.3). Catalysed by uridine phosphorylase: F9Y86_14190.
  Uridine => UMP. dGTP + Uridine <=> dGDP + UMP (R01880). Catalysed by uridine kinase: F9Y86_04545.
  Uridine => UMP. dTTP + Uridine <=> dTDP + UMP (R02097). Catalysed by uridine kinase: F9Y86_04545.
  Uridine => UMP. dCTP + Uridine <=> dCDP + UMP (R02327). Catalysed by uridine kinase: F9Y86_04545.
  Uridine => UMP. dUTP + Uridine <=> dUDP + UMP (R02332). Catalysed by uridine kinase: F9Y86_04545.
  dUMP => Deoxyuridine. dUMP + H2O <=> Deoxyuridine + Orthophosphate (R02102, EC 3.1.3.5). Catalysed by 5'/3'-nucleotidase: surE.
  Deoxyuridine => dUMP. ATP + Deoxyuridine <=> ADP + dUMP (R02099, EC 2.7.1.21). Catalysed by thymidine kinase: F9Y86_08820.
  Deoxyuridine <=> Uracil. Deoxyuridine + Orthophosphate <=> Uracil + 2-Deoxy-D-ribose 1-phosphate (R02484, EC 2.4.2.3). Catalysed by uridine phosphorylase: F9Y86_14190.
  dTMP => Thymidine. dTMP + H2O <=> Thymidine + Orthophosphate (R01569, EC 3.1.3.5). Catalysed by 5'/3'-nucleotidase: surE.
  Thymidine => dTMP. ATP + Thymidine <=> ADP + dTMP (R01567, EC 2.7.1.21). Catalysed by thymidine kinase: F9Y86_08820.
  dTTP => dTMP. dTTP + H2O <=> dTMP + Diphosphate (R11323, EC 3.6.1.-). Catalysed by nucleoside triphosphate pyrophosphatase: maf (F9Y86_00340).
  UTP => UMP. UTP + H2O <=> UMP + Diphosphate (R00662, EC 3.6.1.-). Catalysed by nucleoside triphosphate pyrophosphatase: maf.
  CTP => CMP. CTP + H2O <=> CMP + Diphosphate (R00515, EC 3.6.1.-). Catalysed by nucleoside triphosphate pyrophosphatase: maf.
  Cytidine => CMP. ATP + Cytidine <=> ADP + CMP (R00513, EC 2.7.1.48). Catalysed by uridine kinase: F9Y86_04545.
  CMP => Cytidine. CMP + H2O <=> Cytidine + Orthophosphate (R00511, EC 3.1.3.5). Catalysed by 5'/3'-nucleotidase: surE.
  Cytidine => CMP. UTP + Cytidine <=> UDP + CMP (R00516). Catalysed by uridine kinase: F9Y86_04545.
  CMP <=> CDP. ATP + CMP <=> ADP + CDP (R00512, EC 2.7.4.25). Catalysed by CMP/dCMP kinase: F9Y86_01865.
  dCMP => dUMP. dCMP + H2O <=> dUMP + Ammonia (R01663, EC 3.5.4.12). Catalysed by dCMP deaminase: F9Y86_09280.
  dCMP => Deoxycytidine. dCMP + H2O <=> Deoxycytidine + Orthophosphate (R01664, EC 3.1.3.5). Catalysed by 5'/3'-nucleotidase: surE.
  Deoxycytidine => dCMP. ATP + Deoxycytidine <=> ADP + dCMP (R01666, EC 2.7.1.74). Catalysed by deoxyadenosine/deoxycytidine kinase: F9Y86_10480.
  dCMP <=> dCDP. ATP + dCMP <=> ADP + dCDP (R01665, EC 2.7.4.25). Catalysed by CMP/dCMP kinase: F9Y86_01865.
  2'-Deoxy-5-hydroxymethylcytidine-5'-diphosphate => 2'-Deoxy-5-hydroxymethylcytidine-5'-triphosphate. 2'-Deoxy-5-hydroxymethylcytidine-5'-diphosphate + ATP <=> 2'-Deoxy-5-hydroxymethylcytidine-5'-triphosphate + ADP (R00139, EC 2.7.4.6). Catalysed by nucleoside-diphosphate kinase: F9Y86_03030.
  Deoxycytidine => Deoxyuridine. Deoxycytidine + H2O <=> Deoxyuridine + Ammonia (R02485, EC 3.5.4.5). Catalysed by cytidine deaminase: cdd (F9Y86_04605).
  Cytidine => CMP. GTP + Cytidine <=> GDP + CMP (R00517, EC 2.7.1.48). Catalysed by uridine kinase: F9Y86_04545.
  Cytidine => CMP. dATP + Cytidine <=> dADP + CMP (R01548). Catalysed by uridine kinase: F9Y86_04545.
  Cytidine => Uridine. Cytidine + H2O <=> Uridine + Ammonia (R01878, EC 3.5.4.5). Catalysed by cytidine deaminase: cdd.
  Cytidine => CMP. dGTP + Cytidine <=> dGDP + CMP (R02091). Catalysed by uridine kinase: F9Y86_04545.
  Cytidine => CMP. dCTP + Cytidine <=> dCDP + CMP (R02371). Catalysed by uridine kinase: F9Y86_04545.
  Cytidine => CMP. dUTP + Cytidine <=> dUDP + CMP (R02372). Catalysed by uridine kinase: F9Y86_04545.
  3'-UMP => Uridine. 3'-UMP + H2O <=> Uridine + Orthophosphate (R01877, EC 3.1.3.6). Catalysed by 5'/3'-nucleotidase: surE.
  3'-CMP => Cytidine. 3'-CMP + H2O <=> Cytidine + Orthophosphate (R02370, EC 3.1.3.6). Catalysed by 5'/3'-nucleotidase: surE.

Compounds on the reference map, across all species
UDP; DNA; RNA; CMP; CTP; L-Glutamine; UTP; Urea; beta-Alanine; UMP; Uracil; CDP; 5-Phospho-alpha-D-ribose 1-diphosphate; Carbamoyl phosphate; Thymine; Thymidine; 3-Oxopropanoate; dCMP; Orotate; Uridine; (S)-Dihydroorotate; dTDP; dTMP; dUMP; Cytosine; Malonate; 5,6-Dihydrouracil; N-Carbamoyl-L-aspartate; dCTP; dTTP; dUTP; Cytidine; Deoxyuridine; 2-Deoxy-D-ribose 1-phosphate; dCDP; Barbiturate; Deoxycytidine; 3',5'-Cyclic CMP; 3-Hydroxypropanoate; Orotidine 5'-phosphate; Pseudouridine 5'-phosphate; (R)-3-Amino-2-methylpropanoate; dUDP; 3'-UMP; Carbamate; Pseudouridine; Methylmalonate; 2',3'-Cyclic CMP; 2',3'-Cyclic UMP; 5-Methylcytosine; 3-Ureidopropionate; 5-Hydroxymethyldeoxycytidylate; 5-Methylbarbiturate; 3'-CMP; P1,P4-Bis(5'-uridyl) tetraphosphate; 2'-Deoxy-5-hydroxymethylcytidine-5'-diphosphate; 2'-Deoxy-5-hydroxymethylcytidine-5'-triphosphate; 3-Oxo-3-ureidopropanoate; (Z)-3-Ureidoacrylate peracid; (Z)-3-Peroxyaminoacrylate; Aminoacrylate; Ureidoacrylate; 3-Oxo-3-ureidoisobutyrate; (R)-5,6-Dihydrothymine; (R)-3-Ureidoisobutyrate; 3',5'-Cyclic UMP

Modules complete in this genome
  Pyrimidine ribonucleotide biosynthesis, UMP => UDP/UTP,CDP/CTP (M00052)
  Deoxyribonucleotide biosynthesis, ADP/GDP/CDP/UDP => dATP/dGTP/dCTP/dUTP (M00053)

Related pathways
  Pentose phosphate pathway; Arginine biosynthesis; Alanine, aspartate and glutamate metabolism; Valine, leucine and isoleucine degradation; beta-Alanine metabolism
